Methionine Metabolism in Borreliella valaisiana Tom4006
Subsystem of EMBL GEMs Borreliella valaisiana Tom4006, a genome-scale metabolic model of Borreliella valaisiana Tom4006. It holds 8 reactions and 4 genes.
The model file names no subsystems; reactions are grouped by the subsystem or pathway that their identifiers have in BiGG, VMH, KEGG or MetaCyc, so a group may be only a fragment of its pathway.

- S-Adenosyl-L-homocysteine + H2O -> Adenine + S-Ribosyl-L-homocysteine in the cytosol. S-adenosylhomocysteine nucleosidase (EC 3.2.2.9), encoded by WP_006068563.1 or WP_006068901.1.
- S-Ribosyl-L-homocysteine -> 4,5-dihydroxy-2,3-pentanedione + L-Homocysteine in the cytosol. S-ribosylhomocysteine cleavage enzyme (EC 4.4.1.21), encoded by WP_006068371.1.
- 4,5-dihydroxy-2,3-pentanedione -> H2O + 4-hydroxy-5-methyl-3(2H)-furanone in the cytosol. 4,5-dihydroxy-2,3-pentanedione cyclization (spontaneous), spontaneous (no gene).
- S-Adenosyl-L-methionine + L-Homocysteine -> S-Adenosyl-L-homocysteine + H+ + L-Methionine in the cytosol. Homocysteine S-methyltransferase (EC 2.1.1.10), no gene assigned.
- ATP + H2O + L-Methionine -> S-Adenosyl-L-methionine + Phosphate + Diphosphate in the cytosol. Methionine adenosyltransferase (EC 2.5.1.6), encoded by WP_044006531.1.
- Hydrogen peroxide + L-Methionine -> H2O + L-methionine-R-sulfoxide in the cytosol. Methionine oxidation 2 (spontaneous), spontaneous (no gene).
- L-methionine-R-sulfoxide + Reduced thioredoxin -> H2O + L-Methionine + Oxidized thioredoxin in the cytosol. L-methionine-R-sulfoxide reductase (EC 1.8.4.14), no gene assigned.
- 5-Methyltetrahydrofolate + L-Homocysteine -> L-Methionine + 5,6,7,8-Tetrahydrofolate in the cytosol. METS (EC 2.1.1.13), no gene assigned.

Genes: WP_006068563.1, WP_006068901.1, WP_044006531.1, WP_006068371.1